# Porphyrin metabolism - Alnus glutinosa (common alder)
KEGG pathway aglu00860
Organism: Alnus glutinosa (common alder) (Eukaryotes > Plants > Eudicots > Birch family)
Derived from the reference map by orthology, which does not show that the pathway is active here.
Class: Metabolism > Metabolism of cofactors and vitamins

Heme biosynthesis, plants and bacteria, glutamate => heme (module M00121, complete in this genome):
1. L-Glutamate => L-Glutamyl-tRNA(Glu). tRNA(Glu) + L-Glutamate + ATP <=> L-Glutamyl-tRNA(Glu) + Diphosphate + AMP (R05578, EC 6.1.1.17). Catalysed by glutamyl-tRNA synthetase: 133863448, 133877416, 133882747.
2. L-Glutamyl-tRNA(Glu) => (S)-4-Amino-5-oxopentanoate. L-Glutamyl-tRNA(Glu) + NADPH + H+ <=> (S)-4-Amino-5-oxopentanoate + tRNA(Glu) + NADP+ (R04109, EC 1.2.1.70). Catalysed by glutamyl-tRNA reductase: 133870517, 133881587.
3. (S)-4-Amino-5-oxopentanoate => 5-Aminolevulinate. 5-Aminolevulinate <=> (S)-4-Amino-5-oxopentanoate (R02272, EC 5.4.3.8). Catalysed by glutamate-1-semialdehyde 2,1-aminomutase: 133875269.
4. 5-Aminolevulinate => Porphobilinogen. 2 5-Aminolevulinate <=> Porphobilinogen + 2 H2O (R00036, EC 4.2.1.24). Catalysed by porphobilinogen synthase: 133865190.
5. Porphobilinogen => Hydroxymethylbilane. 4 Porphobilinogen + H2O <=> Hydroxymethylbilane + 4 Ammonia (R00084, EC 2.5.1.61). Catalysed by hydroxymethylbilane synthase: 133870710.
6. Hydroxymethylbilane => Uroporphyrinogen III. Hydroxymethylbilane <=> Uroporphyrinogen III + H2O (R03165, EC 4.2.1.75). Catalysed by uroporphyrinogen-III synthase: 133866581.
7. Uroporphyrinogen III => Coproporphyrinogen III. Uroporphyrinogen III <=> Coproporphyrinogen III + 4 CO2 (R03197, EC 4.1.1.37). Catalysed by uroporphyrinogen decarboxylase: 133864120, 133875799.
8. Coproporphyrinogen III => Protoporphyrinogen IX. Coproporphyrinogen III + Oxygen <=> Protoporphyrinogen IX + 2 CO2 + 2 H2O (R03220, EC 1.3.3.3). Catalysed by coproporphyrinogen III oxidase: 133858333.
9. Protoporphyrinogen IX => Protoporphyrin. Protoporphyrinogen IX + 3 Oxygen <=> Protoporphyrin + 3 Hydrogen peroxide (R03222, EC 1.3.3.4). Catalysed by protoporphyrinogen/coproporphyrinogen III oxidase: 133851845, 133859996.
10. Protoporphyrin => Heme. Protoporphyrin + Fe2+ <=> Heme + 2 H+ (R00310, EC 4.98.1.1). Catalysed by protoporphyrin/coproporphyrin ferrochelatase: 133857820, 133865970.

Heme biosynthesis, bacteria, glutamyl-tRNA => coproporphyrin III => heme (module M00926, partly present):
1. L-Glutamyl-tRNA(Glu) => (S)-4-Amino-5-oxopentanoate. Reaction R04109 (133870517, 133881587), as in step 2 of module M00121.
2. (S)-4-Amino-5-oxopentanoate => 5-Aminolevulinate. Reaction R02272 (133875269), as in step 3 of module M00121.
3. 5-Aminolevulinate => Porphobilinogen. Reaction R00036 (133865190), as in step 4 of module M00121.
4. Porphobilinogen => Hydroxymethylbilane. Reaction R00084 (133870710), as in step 5 of module M00121.
5. Hydroxymethylbilane => Uroporphyrinogen III. Reaction R03165 (133866581), as in step 6 of module M00121.
6. Uroporphyrinogen III => Coproporphyrinogen III. Reaction R03197 (133864120, 133875799), as in step 7 of module M00121.
7. Coproporphyrinogen III => Coproporphyrin III. Coproporphyrinogen III + 3 Oxygen <=> Coproporphyrin III + 3 Hydrogen peroxide (R04178, EC 1.3.3.15). Catalysed by protoporphyrinogen/coproporphyrinogen III oxidase: 133851845, 133859996.
8. Coproporphyrin III => Fe-coproporphyrin III. Fe-coproporphyrin III + 2 H+ <=> Coproporphyrin III + Fe2+ (R11329, EC 4.99.1.9). Catalysed by protoporphyrin/coproporphyrin ferrochelatase: 133857820, 133865970.
9. Fe-coproporphyrin III => Heme. Reaction R11522. No gene is listed for this step.

Siroheme biosynthesis, glutamyl-tRNA => siroheme (module M00846, partly present):
1. L-Glutamyl-tRNA(Glu) => (S)-4-Amino-5-oxopentanoate. Reaction R04109 (133870517, 133881587), as in step 2 of module M00121.
2. (S)-4-Amino-5-oxopentanoate => 5-Aminolevulinate. Reaction R02272 (133875269), as in step 3 of module M00121.
3. 5-Aminolevulinate => Porphobilinogen. Reaction R00036 (133865190), as in step 4 of module M00121.
4. Porphobilinogen => Hydroxymethylbilane. Reaction R00084 (133870710), as in step 5 of module M00121.
5. Hydroxymethylbilane => Uroporphyrinogen III. Reaction R03165 (133866581), as in step 6 of module M00121.
6. Uroporphyrinogen III => Precorrin 2. 2 S-Adenosyl-L-methionine + Uroporphyrinogen III <=> 2 S-Adenosyl-L-homocysteine + Precorrin 2 (R03194, EC 2.1.1.107). Catalysed by uroporphyrin-III C-methyltransferase: 133850977, 133880002.
7. Precorrin 2 => Sirohydrochlorin. Reaction R03947. No gene is listed for this step.
8. Sirohydrochlorin => Siroheme. Siroheme + 2 H+ <=> Fe2+ + Sirohydrochlorin (R02864, EC 4.99.1.4). Catalysed by sirohydrochlorin ferrochelatase: 133861353, 133880120.

Further reactions:
* Uroporphyrinogen I => Coproporphyrinogen I. Uroporphyrinogen I <=> Coproporphyrinogen I + 4 CO2 (R04972, EC 4.1.1.37). Catalysed by uroporphyrinogen decarboxylase: 133864120, 133875799.
* Protoporphyrin => Magnesium protoporphyrin. ATP + Protoporphyrin + Magnesium cation + H2O <=> ADP + Orthophosphate + Magnesium protoporphyrin + 2 H+ (R03877, EC 6.6.1.1). Catalysed by magnesium chelatase subunit H: 133872645; magnesium chelatase subunit D: 133877477; magnesium chelatase subunit I: 133868481.
* Magnesium protoporphyrin => Magnesium protoporphyrin monomethyl ester. S-Adenosyl-L-methionine + Magnesium protoporphyrin <=> S-Adenosyl-L-homocysteine + Magnesium protoporphyrin monomethyl ester (R04237, EC 2.1.1.11). Catalysed by magnesium-protoporphyrin O-methyltransferase: 133874815.
* Magnesium protoporphyrin monomethyl ester => 13(1)-Hydroxy-magnesium-protoporphyrin IX 13-monomethyl ester. Magnesium protoporphyrin monomethyl ester + NADPH + H+ + Oxygen <=> 13(1)-Hydroxy-magnesium-protoporphyrin IX 13-monomethyl ester + NADP+ + H2O (R06265, EC 1.14.13.81). Catalysed by magnesium-protoporphyrin IX monomethyl ester (oxidative) cyclase: 133873944.
* 13(1)-Hydroxy-magnesium-protoporphyrin IX 13-monomethyl ester => 13(1)-Oxo-magnesium-protoporphyrin IX 13-monomethyl ester. 13(1)-Hydroxy-magnesium-protoporphyrin IX 13-monomethyl ester + NADPH + H+ + Oxygen <=> 13(1)-Oxo-magnesium-protoporphyrin IX 13-monomethyl ester + NADP+ + 2 H2O (R06266, EC 1.14.13.81). Catalysed by magnesium-protoporphyrin IX monomethyl ester (oxidative) cyclase: 133873944.
* 13(1)-Oxo-magnesium-protoporphyrin IX 13-monomethyl ester => Divinylprotochlorophyllide. 13(1)-Oxo-magnesium-protoporphyrin IX 13-monomethyl ester + NADPH + H+ + Oxygen <=> Divinylprotochlorophyllide + NADP+ + 2 H2O (R06267, EC 1.14.13.81). Catalysed by magnesium-protoporphyrin IX monomethyl ester (oxidative) cyclase: 133873944.
* Protochlorophyllide => Chlorophyllide. Chlorophyllide + NADP+ <=> Protochlorophyllide + NADPH + H+ (R03845, EC 1.3.1.33). Catalysed by protochlorophyllide reductase: 133861170, 133874983.
* Chlorophyllide => Chlorophyll a. Chlorophyllide + Phytyl diphosphate <=> Chlorophyll a + Diphosphate (R06284, EC 2.5.1.62). Catalysed by chlorophyll/bacteriochlorophyll a synthase: 133874085.
* Chlorophyll a => Chlorophyllide. Chlorophyll a + H2O <=> Chlorophyllide + Phytol (R05618, EC 3.1.1.14). Catalysed by chlorophyllase: 133858602, 133868741, 133868907.
* Chlorophyllide => 7(1)-Hydroxychlorophyllide a. Chlorophyllide + Oxygen + NADPH + H+ <=> 7(1)-Hydroxychlorophyllide a + H2O + NADP+ (R08203, EC 1.14.13.122). Catalysed by chlorophyllide a oxygenase: 133854758.
* 7(1)-Hydroxychlorophyllide a => Chlorophyllide b. 7(1)-Hydroxychlorophyllide a + Oxygen + NADPH + H+ <=> Chlorophyllide b + 2 H2O + NADP+ (R08204, EC 1.14.13.122). Catalysed by chlorophyllide a oxygenase: 133854758.
* Chlorophyllide b => 7(1)-Hydroxychlorophyllide a. 7(1)-Hydroxychlorophyllide a + NAD+ <=> Chlorophyllide b + NADH + H+ (R08914, EC 1.1.1.294). Catalysed by chlorophyll(ide) b reductase: 133857875, 133880230.
* Chlorophyllide => Pheophorbide a. Chlorophyllide + 2 H+ <=> Pheophorbide a + Magnesium cation (R09033, EC 4.99.1.10). Catalysed by magnesium dechelatase: 133854590, 133854695, 133866901.
* Pheophorbide a => Red chlorophyll catabolite. Pheophorbide a + 2 Reduced ferredoxin + 2 H+ + Oxygen <=> Red chlorophyll catabolite + 2 Oxidized ferredoxin (R08921, EC 1.14.15.17). Catalysed by pheophorbide a oxygenase: 133878644.
* Red chlorophyll catabolite => Primary fluorescent chlorophyll catabolite. Primary fluorescent chlorophyll catabolite + 2 Oxidized ferredoxin <=> Red chlorophyll catabolite + 2 Reduced ferredoxin + 2 H+ (R09032, EC 1.3.7.12). Catalysed by red chlorophyll catabolite reductase: 133863908, 133864717.
* Bacteriochlorophyllide b => Geranylgeranyl bacteriochlorophyllide b. Bacteriochlorophyllide b + Geranylgeranyl diphosphate <=> Geranylgeranyl bacteriochlorophyllide b + Diphosphate (R11517, EC 2.5.1.133). Catalysed by chlorophyll/bacteriochlorophyll a synthase: 133874085.
* Geranylgeranyl bacteriochlorophyllide b => Bacteriochlorophyll b. Geranylgeranyl bacteriochlorophyllide b + 3 NADPH + 3 H+ <=> Bacteriochlorophyll b + 3 NADP+ (R11518, EC 1.3.1.111). Catalysed by geranylgeranyl diphosphate/geranylgeranyl-bacteriochlorophyllide a reductase: 133875278, 133878602.
* Bacteriochlorophyllide a => Geranylgeranyl bacteriochlorophyllide a. Geranylgeranyl diphosphate + Bacteriochlorophyllide a <=> Geranylgeranyl bacteriochlorophyllide a + Diphosphate (R11514, EC 2.5.1.133). Catalysed by chlorophyll/bacteriochlorophyll a synthase: 133874085.
* Geranylgeranyl bacteriochlorophyllide a => Bacteriochlorophyll a. Bacteriochlorophyll a + 3 NADP+ <=> Geranylgeranyl bacteriochlorophyllide a + 3 NADPH + 3 H+ (R11226, EC 1.3.1.111). Catalysed by geranylgeranyl diphosphate/geranylgeranyl-bacteriochlorophyllide a reductase: 133875278, 133878602.
* Chlorophyllide b => 7(1)-Hydroxychlorophyllide a. 7(1)-Hydroxychlorophyllide a + NADP+ <=> Chlorophyllide b + NADPH + H+ (R08915, EC 1.1.1.294). Catalysed by chlorophyll(ide) b reductase: 133857875, 133880230.
* Chlorophyllide b => Chlorophyll b. Chlorophyllide b + Phytyl diphosphate <=> Chlorophyll b + Diphosphate (R09067, EC 2.5.1.62). Catalysed by chlorophyll/bacteriochlorophyll a synthase: 133874085.
* Chlorophyll b => Chlorophyllide b. Chlorophyll b + H2O <=> Chlorophyllide b + Phytol (R09068, EC 3.1.1.14). Catalysed by chlorophyllase: 133858602, 133868741, 133868907.
* Chlorophyll b => 7(1)-Hydroxychlorophyll a. 7(1)-Hydroxychlorophyll a + NAD+ <=> Chlorophyll b + NADH + H+ (R09069, EC 1.1.1.294). Catalysed by chlorophyll(ide) b reductase: 133857875, 133880230.
* 7(1)-Hydroxychlorophyll a => Chlorophyll a. 7(1)-Hydroxychlorophyll a + 2 Reduced ferredoxin + 2 H+ <=> Chlorophyll a + 2 Oxidized ferredoxin + H2O (R09071, EC 1.17.7.2). Catalysed by 7-hydroxymethyl chlorophyll a reductase: 133872930.
* Chlorophyll a => Pheophytin a. Chlorophyll a + 2 H+ <=> Pheophytin a + Magnesium cation (R08584, EC 4.99.1.10). Catalysed by magnesium dechelatase: 133854590, 133854695, 133866901.
* Chlorophyll b => 7(1)-Hydroxychlorophyll a. 7(1)-Hydroxychlorophyll a + NADP+ <=> Chlorophyll b + NADPH + H+ (R09070, EC 1.1.1.294). Catalysed by chlorophyll(ide) b reductase: 133857875, 133880230.
* Divinylprotochlorophyllide => Divinyl chlorophyllide a. Divinyl chlorophyllide a + NADP+ <=> Divinylprotochlorophyllide + NADPH + H+ (R06286, EC 1.3.1.33). Catalysed by protochlorophyllide reductase: 133861170, 133874983.
* Divinyl chlorophyllide a => Chlorophyllide. Divinyl chlorophyllide a + NADPH + H+ <=> Chlorophyllide + NADP+ (R06272, EC 1.3.1.75). Catalysed by divinyl chlorophyllide a 8-vinyl-reductase: 133880003.
* Divinylprotochlorophyllide => Protochlorophyllide. Divinylprotochlorophyllide + NADPH + H+ <=> Protochlorophyllide + NADP+ (R06896, EC 1.3.1.75). Catalysed by divinyl chlorophyllide a 8-vinyl-reductase: 133880003.
* Fe2+ => Fe3+. Oxygen + 4 Fe2+ + 4 H+ <=> 4 Fe3+ + 2 H2O (R00078, EC 1.16.3.1). Catalysed by ferritin heavy chain: 133862824, 133873147; frataxin: 133860940.
* Biliverdin => (3Z)-Phytochromobilin. (3Z)-Phytochromobilin + 2 Oxidized ferredoxin <=> Biliverdin + 2 Reduced ferredoxin (R03678, EC 1.3.7.4). Catalysed by phytochromobilin:ferredoxin oxidoreductase: 133877096.
* Heme => Heme O. Heme + H2O + trans,trans-Farnesyl diphosphate <=> Heme O + Diphosphate (R07411, EC 2.5.1.141). Catalysed by heme o synthase: 133880270.
* Heme O => Heme A. Heme O + H2O + 2 Acceptor <=> Heme A + 2 Reduced acceptor (R07412, EC 1.17.99.9). Catalysed by heme a synthase: 133851774.
* Heme => Biliverdin + Fe2+. Heme + 6 Reduced ferredoxin + 3 Oxygen + 6 H+ <=> Biliverdin + Fe2+ + CO + 6 Oxidized ferredoxin + 3 H2O (R11579, EC 1.14.15.20). Catalysed by heme oxygenase (biliverdin-producing, ferredoxin): 133857866.

Modules complete in this genome:
* Heme biosynthesis, plants and bacteria, glutamate => heme (M00121)
